A KEGG organism pathway
Organism: Salinicola sp. JS01 (Prokaryotes > Bacteria > other Gammaproteobacteria > Salinicola)
Genes are placed on KEGG's reference pathway by orthology. The organism may not use every step.

## Reactions
  D-Glucose 1-phosphate => dTDP-glucose. dTTP + D-Glucose 1-phosphate <=> Diphosphate + dTDP-glucose (R02328, EC 2.7.7.24). Catalysed by glucose-1-phosphate thymidylyltransferase: rfbA (QO259_03880).
  dTDP-glucose => dTDP-4-oxo-6-deoxy-D-glucose. dTDP-glucose <=> dTDP-4-oxo-6-deoxy-D-glucose + H2O (R06513, EC 4.2.1.46). Catalysed by dTDP-glucose 4,6-dehydratase: rfbB (QO259_03875).

This pathway is Acarbose and validamycin biosynthesis - Salinicola sp. JS01.
KEGG pathway sajs00525
Class: Metabolism > Biosynthesis of other secondary metabolites
